Cell Envelope Biosynthesis in Patulibacter medicamentivorans I11
Subsystem of EMBL GEMs Patulibacter medicamentivorans I11, a genome-scale metabolic model of Patulibacter medicamentivorans I11. It holds 100 reactions and 46 genes.
The model file names no subsystems; reactions are grouped by the subsystem or pathway that their identifiers have in BiGG, VMH, KEGG or MetaCyc, so a group may be only a fragment of its pathway.

1. 3-oxoacyl-[acyl-carrier-protein] reductase (n-C4:0) (3OAR40), EC 1.1.1.100
   Acetoacetyl-ACP + H+ + Nicotinamide adenine dinucleotide phosphate - reduced ⇌ (3R)-3-Hydroxyacyl-[acyl-carrier protein] + Nicotinamide adenine dinucleotide phosphate  (cytosol)
   Genes: WP_007571371.1 or WP_007573748.1 or WP_007574679.1 or WP_007575611.1 or WP_007578612.1

2. 3-hydroxyacyl-[acyl-carrier-protein] dehydratase (n-C4:0) (3HAD40), EC 4.2.1.58
   (3R)-3-Hydroxyacyl-[acyl-carrier protein] → But-2-enoyl-[acyl-carrier protein] + H2O  (cytosol)

3. Enoyl-[acyl-carrier-protein] reductase (NADH) (n-C4:0) (EAR40x), EC 2.3.1.-
   But-2-enoyl-[acyl-carrier protein] + H+ + Nicotinamide adenine dinucleotide - reduced → Butyryl-ACP (n-C4:0ACP) + Nicotinamide adenine dinucleotide  (cytosol)

4. 3-oxoacyl-[acyl-carrier-protein] synthase (n-C6:0) (3OAS60), EC 2.3.1.86
   Butyryl-ACP (n-C4:0ACP) + H+ + Malonyl-[acyl-carrier protein] → 3-Oxohexanoyl-[acyl-carrier protein] + Acyl carrier protein + CO2  (cytosol)
   Genes: WP_007572975.1 or WP_007578608.1

5. 3-oxoacyl-[acyl-carrier-protein] reductase (n-C6:0) (3OAR60), EC 2.3.1.86
   3-Oxohexanoyl-[acyl-carrier protein] + H+ + Nicotinamide adenine dinucleotide phosphate - reduced ⇌ (R)-3-Hydroxyhexanoyl-[acyl-carrier protein] + Nicotinamide adenine dinucleotide phosphate  (cytosol)
   Genes: WP_007571371.1 or WP_007573748.1 or WP_007574679.1 or WP_007575611.1 or WP_007578612.1

6. 3-hydroxyacyl-[acyl-carrier-protein] dehydratase (n-C6:0) (3HAD60), EC 4.2.1.59
   (R)-3-Hydroxyhexanoyl-[acyl-carrier protein] → H2O + Trans-Hex-2-enoyl-[acyl-carrier protein]  (cytosol)

7. Enoyl-[acyl-carrier-protein] reductase (NADH) (n-C6:0) (EAR60x), EC 2.3.1.-
   H+ + Nicotinamide adenine dinucleotide - reduced + Trans-Hex-2-enoyl-[acyl-carrier protein] → Hexanoyl-ACP (n-C6:0ACP) + Nicotinamide adenine dinucleotide  (cytosol)

8. 3-oxoacyl-[acyl-carrier-protein] synthase (n-C8:0) (3OAS80), EC 2.3.1.86
   H+ + Hexanoyl-ACP (n-C6:0ACP) + Malonyl-[acyl-carrier protein] → 3-Oxooctanoyl-[acyl-carrier protein] + Acyl carrier protein + CO2  (cytosol)
   Genes: WP_007572975.1 or WP_007578608.1

9. 3-oxoacyl-[acyl-carrier-protein] reductase (n-C8:0) (3OAR80), EC 2.3.1.86
   3-Oxooctanoyl-[acyl-carrier protein] + H+ + Nicotinamide adenine dinucleotide phosphate - reduced ⇌ (R)-3-Hydroxyoctanoyl-[acyl-carrier protein] + Nicotinamide adenine dinucleotide phosphate  (cytosol)
   Genes: WP_007571371.1 or WP_007573748.1 or WP_007574679.1 or WP_007575611.1 or WP_007578612.1

10. Acyl-[acyl-carrier-protein] synthetase (n-C14:0) (AACPS1), EC 6.2.1.20
   Acyl carrier protein + ATP + Tetradecanoate (n-C14:0) → AMP + Myristoyl-ACP (n-C14:0ACP) + Diphosphate  (cytosol)

11. 3-oxoacyl-[acyl-carrier-protein] synthase (n-C16:0) (3OAS160), EC 2.3.1.86
   H+ + Malonyl-[acyl-carrier protein] + Myristoyl-ACP (n-C14:0ACP) → 3-Oxohexadecanoyl-[acyl-carrier protein] + Acyl carrier protein + CO2  (cytosol)
   Genes: WP_007572975.1 or WP_007578608.1

12. 3-oxoacyl-[acyl-carrier-protein] reductase (n-C16:0) (3OAR160), EC 2.3.1.86
   3-Oxohexadecanoyl-[acyl-carrier protein] + H+ + Nicotinamide adenine dinucleotide phosphate - reduced ⇌ R-3-hydroxypalmitoyl-[acyl-carrier protein] + Nicotinamide adenine dinucleotide phosphate  (cytosol)
   Genes: WP_007571371.1 or WP_007573748.1 or WP_007574679.1 or WP_007575611.1 or WP_007578612.1

13. 3-hydroxyacyl-[acyl-carrier-protein] dehydratase (n-C16:0) (3HAD160), EC 4.2.1.59
   R-3-hydroxypalmitoyl-[acyl-carrier protein] → H2O + Trans-Hexadec-2-enoyl-[acyl-carrier protein]  (cytosol)

14. Enoyl-[acyl-carrier-protein] reductase (NADH) (n-C16:0) (EAR160x), EC 1.3.1.9
   H+ + Nicotinamide adenine dinucleotide - reduced + Trans-Hexadec-2-enoyl-[acyl-carrier protein] → Nicotinamide adenine dinucleotide + Palmitoyl-ACP (n-C16:0ACP)  (cytosol)

15. 3-oxoacyl-[acyl-carrier-protein] synthase (n-C18:0) (3OAS180), EC 2.3.1.41
   H+ + Malonyl-[acyl-carrier protein] + Palmitoyl-ACP (n-C16:0ACP) → 3-Oxooctadecanoyl-[acyl-carrier protein] + Acyl carrier protein + CO2  (cytosol)
   Genes: WP_007572975.1 or WP_007578608.1

16. 3-oxoacyl-[acyl-carrier-protein] reductase (n-C18:0) (3OAR180), EC 1.1.1.100
   3-Oxooctadecanoyl-[acyl-carrier protein] + H+ + Nicotinamide adenine dinucleotide phosphate - reduced ⇌ (R)-3-Hydroxyoctadecanoyl-[acyl-carrier protein] + Nicotinamide adenine dinucleotide phosphate  (cytosol)
   Genes: WP_007571371.1 or WP_007573748.1 or WP_007574679.1 or WP_007575611.1 or WP_007578612.1

17. 3-hydroxyacyl-[acyl-carrier-protein] dehydratase (n-C18:0) (3HAD180), EC 4.2.1.61
   (R)-3-Hydroxyoctadecanoyl-[acyl-carrier protein] → H2O + Trans-octadec-2-enoyl-[acyl-carrier protein]  (cytosol)

18. Enoyl-[acyl-carrier-protein] reductase (NADPH) (n-C18:0) (EAR180y), EC 1.3.1.10
   H+ + Nicotinamide adenine dinucleotide phosphate - reduced + Trans-octadec-2-enoyl-[acyl-carrier protein] → Nicotinamide adenine dinucleotide phosphate + Octadecanoyl-ACP (n-C18:0ACP)  (cytosol)

19. Acyl-[acyl-carrier-protein] synthetase  (n-C16:1) (AACPS4)
   Acyl carrier protein + ATP + Hexadecenoate (n-C16:1) → AMP + Cis-hexadec-9-enoyl-[acyl-carrier protein] (n-C16:1) + Diphosphate  (cytosol)

20. 3-oxoacyl-[acyl-carrier-protein] synthase (n-C18:1) (3OAS181), EC 2.3.1.179
   H+ + Cis-hexadec-9-enoyl-[acyl-carrier protein] (n-C16:1) + Malonyl-[acyl-carrier protein] → 3-oxo-cis-vacc-11-enoyl-[acyl-carrier protein] + Acyl carrier protein + CO2  (cytosol)
   Genes: WP_007572975.1 or WP_007578608.1

21. 3-oxoacyl-[acyl-carrier-protein] reductase (n-C18:1) (3OAR181), EC 1.1.1.100
   3-oxo-cis-vacc-11-enoyl-[acyl-carrier protein] + H+ + Nicotinamide adenine dinucleotide phosphate - reduced → (R)-3-hydroxy-cis-vacc-11-enoyl-[acyl-carrier protein] + Nicotinamide adenine dinucleotide phosphate  (cytosol)
   Genes: WP_007571371.1 or WP_007573748.1 or WP_007574679.1 or WP_007575611.1 or WP_007578612.1

22. 3-hydroxyacyl-[acyl-carrier-protein] dehydratase (n-C18:1) (3HAD181), EC 4.2.1.61
   (R)-3-hydroxy-cis-vacc-11-enoyl-[acyl-carrier protein] → H2O + Trans-3-cis-11-vacceoyl-[acyl-carrier protein]  (cytosol)

23. Enoyl-[acyl-carrier-protein] reductase (NADPH) (n-C18:1) (EAR181y), EC 1.3.1.10
   H+ + Nicotinamide adenine dinucleotide phosphate - reduced + Trans-3-cis-11-vacceoyl-[acyl-carrier protein] → Nicotinamide adenine dinucleotide phosphate + Cis-octadec-11-enoyl-[acyl-carrier protein] (n-C18:1)  (cytosol)

24. Acyl-[acyl-carrier-protein] synthetase  (n-C18:1) (AACPS5)
   Acyl carrier protein + ATP + Octadecenoate (n-C18:1) → AMP + Cis-octadec-11-enoyl-[acyl-carrier protein] (n-C18:1) + Diphosphate  (cytosol)

25. Acyl-[acyl-carrier-protein] synthetase  (n-C12:0) (AACPS7), EC 6.2.1.
   Acyl carrier protein + ATP + Dodecanoate (n-C12:0) → AMP + Dodecanoyl-ACP (n-C12:0ACP) + Diphosphate  (cytosol)

26. 3-oxoacyl-[acyl-carrier-protein] synthase (n-C14:0) (3OAS140), EC 2.3.1.86
   Dodecanoyl-ACP (n-C12:0ACP) + H+ + Malonyl-[acyl-carrier protein] → 3-Oxotetradecanoyl-[acyl-carrier protein] + Acyl carrier protein + CO2  (cytosol)
   Genes: WP_007572975.1 or WP_007578608.1

27. 3-oxoacyl-[acyl-carrier-protein] reductase (n-C14:0) (3OAR140), EC 2.3.1.86
   3-Oxotetradecanoyl-[acyl-carrier protein] + H+ + Nicotinamide adenine dinucleotide phosphate - reduced ⇌ (R)-3-Hydroxytetradecanoyl-[acyl-carrier protein] + Nicotinamide adenine dinucleotide phosphate  (cytosol)
   Genes: WP_007571371.1 or WP_007573748.1 or WP_007574679.1 or WP_007575611.1 or WP_007578612.1

28. Acyl-[acyl-carrier-protein] synthetase  (n-C8:0) (AACPS9), EC 6.2.1.
   Acyl carrier protein + ATP + Octanoate (n-C8:0) → AMP + Octanoyl-ACP (n-C8:0ACP) + Diphosphate  (cytosol)

29. 3-oxoacyl-[acyl-carrier-protein] synthase (n-C10:0) (3OAS100), EC 2.3.1.86
   H+ + Malonyl-[acyl-carrier protein] + Octanoyl-ACP (n-C8:0ACP) → 3-Oxodecanoyl-[acyl-carrier protein] + Acyl carrier protein + CO2  (cytosol)
   Genes: WP_007572975.1 or WP_007578608.1

30. 3-oxoacyl-[acyl-carrier-protein] reductase (n-C10:0) (3OAR100), EC 2.3.1.86
   3-Oxodecanoyl-[acyl-carrier protein] + H+ + Nicotinamide adenine dinucleotide phosphate - reduced ⇌ (R)-3-Hydroxydecanoyl-[acyl-carrier protein] + Nicotinamide adenine dinucleotide phosphate  (cytosol)
   Genes: WP_007571371.1 or WP_007573748.1 or WP_007574679.1 or WP_007575611.1 or WP_007578612.1

31. 3-hydroxyacyl-[acyl-carrier-protein] dehydratase (n-C10:0) (3HAD100), EC 4.2.1.59
   (R)-3-Hydroxydecanoyl-[acyl-carrier protein] → H2O + Trans-Dec-2-enoyl-[acyl-carrier protein]  (cytosol)

32. Enoyl-[acyl-carrier-protein] reductase (NADPH) (n-C10:0) (EAR100y), EC 2.3.1.86
   H+ + Nicotinamide adenine dinucleotide phosphate - reduced + Trans-Dec-2-enoyl-[acyl-carrier protein] → Decanoyl-ACP (n-C10:0ACP) + Nicotinamide adenine dinucleotide phosphate  (cytosol)

33. 3-oxoacyl-[acyl-carrier-protein] synthase (n-C12:0) (3OAS120), EC 2.3.1.86
   Decanoyl-ACP (n-C10:0ACP) + H+ + Malonyl-[acyl-carrier protein] → 3-Oxododecanoyl-[acyl-carrier protein] + Acyl carrier protein + CO2  (cytosol)
   Genes: WP_007572975.1 or WP_007578608.1

34. 3-oxoacyl-[acyl-carrier-protein] reductase (n-C12:0) (3OAR120), EC 2.3.1.86
   3-Oxododecanoyl-[acyl-carrier protein] + H+ + Nicotinamide adenine dinucleotide phosphate - reduced ⇌ (R)-3-Hydroxydodecanoyl-[acyl-carrier protein] + Nicotinamide adenine dinucleotide phosphate  (cytosol)
   Genes: WP_007571371.1 or WP_007573748.1 or WP_007574679.1 or WP_007575611.1 or WP_007578612.1

35. 3-hydroxyacyl-[acyl-carrier-protein] dehydratase (n-C12:0) (3HAD120), EC 4.2.1.59
   (R)-3-Hydroxydodecanoyl-[acyl-carrier protein] → H2O + Trans-Dodec-2-enoyl-[acyl-carrier protein]  (cytosol)

36. Enoyl-[acyl-carrier-protein] reductase (NADH) (n-C12:0) (EAR120x), EC 2.3.1.-
   H+ + Nicotinamide adenine dinucleotide - reduced + Trans-Dodec-2-enoyl-[acyl-carrier protein] → Dodecanoyl-ACP (n-C12:0ACP) + Nicotinamide adenine dinucleotide  (cytosol)

37. Trans-2-decenoyl-ACP isomerase (T2DECAI)
   Trans-Dec-2-enoyl-[acyl-carrier protein] ⇌ Cis-dec-3-enoyl-[acyl-carrier protein] (n-C10:1)  (cytosol)

38. 3-oxoacyl-[acyl-carrier-protein] synthase (n-C12:1) (3OAS121), EC 2.3.1.41
   Cis-dec-3-enoyl-[acyl-carrier protein] (n-C10:1) + H+ + Malonyl-[acyl-carrier protein] → 3-oxo-cis-dodec-5-enoyl-[acyl-carrier protein] + Acyl carrier protein + CO2  (cytosol)
   Genes: WP_007572975.1 or WP_007578608.1

39. 3-oxoacyl-[acyl-carrier-protein] reductase (n-C12:1) (3OAR121), EC 1.1.1.100
   3-oxo-cis-dodec-5-enoyl-[acyl-carrier protein] + H+ + Nicotinamide adenine dinucleotide phosphate - reduced → (R)-3-hydroxy-cis-dodec-5-enoyl-[acyl-carrier protein] + Nicotinamide adenine dinucleotide phosphate  (cytosol)
   Genes: WP_007571371.1 or WP_007573748.1 or WP_007574679.1 or WP_007575611.1 or WP_007578612.1

40. 3-hydroxyacyl-[acyl-carrier-protein] dehydratase (n-C12:1) (3HAD121), EC 4.2.1.61
   (R)-3-hydroxy-cis-dodec-5-enoyl-[acyl-carrier protein] → H2O + Trans-3-cis-5-dodecenoyl-[acyl-carrier protein]  (cytosol)

41. Enoyl-[acyl-carrier-protein] reductase (NADPH) (n-C12:1) (EAR121y), EC 1.3.1.10
   H+ + Nicotinamide adenine dinucleotide phosphate - reduced + Trans-3-cis-5-dodecenoyl-[acyl-carrier protein] → Cis-dodec-5-enoyl-[acyl-carrier protein] (n-C12:1) + Nicotinamide adenine dinucleotide phosphate  (cytosol)

42. 3-oxoacyl-[acyl-carrier-protein] synthase (n-C14:1) (3OAS141), EC 2.3.1.41
   Cis-dodec-5-enoyl-[acyl-carrier protein] (n-C12:1) + H+ + Malonyl-[acyl-carrier protein] → 3-oxo-cis-myristol-7-eoyl-[acyl-carrier protein] + Acyl carrier protein + CO2  (cytosol)
   Genes: WP_007572975.1 or WP_007578608.1

43. 3-oxoacyl-[acyl-carrier-protein] reductase (n-C14:1) (3OAR141), EC 1.1.1.100
   3-oxo-cis-myristol-7-eoyl-[acyl-carrier protein] + H+ + Nicotinamide adenine dinucleotide phosphate - reduced → (R)-3-hydroxy-cis-myristol-7-eoyl-[acyl-carrier protein] + Nicotinamide adenine dinucleotide phosphate  (cytosol)
   Genes: WP_007571371.1 or WP_007573748.1 or WP_007574679.1 or WP_007575611.1 or WP_007578612.1

44. 3-hydroxyacyl-[acyl-carrier-protein] dehydratase (n-C14:1) (3HAD141), EC 4.2.1.61
   (R)-3-hydroxy-cis-myristol-7-eoyl-[acyl-carrier protein] → H2O + Trans-3-cis-7-myristoleoyl-[acyl-carrier protein]  (cytosol)

45. Enoyl-[acyl-carrier-protein] reductase (NADH) (n-C14:1) (EAR141x), EC 1.3.1.9
   H+ + Nicotinamide adenine dinucleotide - reduced + Trans-3-cis-7-myristoleoyl-[acyl-carrier protein] → Nicotinamide adenine dinucleotide + Cis-tetradec-7-enoyl-[acyl-carrier protein] (n-C14:1)  (cytosol)

46. 3-oxoacyl-[acyl-carrier-protein] synthase (n-C16:1) (3OAS161), EC 2.3.1.41
   H+ + Malonyl-[acyl-carrier protein] + Cis-tetradec-7-enoyl-[acyl-carrier protein] (n-C14:1) → 3-oxo-cis-palm-9-eoyl-[acyl-carrier protein] + Acyl carrier protein + CO2  (cytosol)
   Genes: WP_007572975.1 or WP_007578608.1

47. 3-oxoacyl-[acyl-carrier-protein] reductase (n-C16:1) (3OAR161), EC 1.1.1.100
   3-oxo-cis-palm-9-eoyl-[acyl-carrier protein] + H+ + Nicotinamide adenine dinucleotide phosphate - reduced → (R)-3-hydroxy-cis-palm-9-eoyl-[acyl-carrier protein] + Nicotinamide adenine dinucleotide phosphate  (cytosol)
   Genes: WP_007571371.1 or WP_007573748.1 or WP_007574679.1 or WP_007575611.1 or WP_007578612.1

48. 3-hydroxyacyl-[acyl-carrier-protein] dehydratase (n-C16:1) (3HAD161), EC 4.2.1.61
   (R)-3-hydroxy-cis-palm-9-eoyl-[acyl-carrier protein] → H2O + Trans-3-cis-9-palmitoleoyl-[acyl-carrier protein]  (cytosol)

49. Enoyl-[acyl-carrier-protein] reductase (NADH) (n-C16:1) (EAR161x), EC 1.3.1.9
   H+ + Nicotinamide adenine dinucleotide - reduced + Trans-3-cis-9-palmitoleoyl-[acyl-carrier protein] → Cis-hexadec-9-enoyl-[acyl-carrier protein] (n-C16:1) + Nicotinamide adenine dinucleotide  (cytosol)

50. D-alanine-D-alanine ligase (reversible) (ALAALAr), EC 6.3.2.4
   2 D-Alanine + ATP ⇌ ADP + D-Alanyl-D-alanine + H+ + Phosphate  (cytosol)
   Genes: WP_007570391.1 or WP_007577572.1 or WP_007577682.1

51. UDP-N-acetylmuramoyl-L-alanyl-D-glutamyl-meso-2,6-diaminopimeloyl-D-alanyl-D-alanine synthetase (UGMDDS), EC 6.3.2.10
   D-Alanyl-D-alanine + ATP + UDP-N-acetylmuramoyl-L-alanyl-D-gamma-glutamyl-meso-2,6-diaminopimelate → ADP + H+ + Phosphate + UDP-N-acetylmuramoyl-L-alanyl-D-glutamyl-meso-2,6-diaminopimeloyl-D-alanyl-D-alanine  (cytosol)
   Genes: WP_007577568.1 or WP_081488359.1

52. Phospho-N-acetylmuramoyl-pentapeptide-transferase (meso-2,6-diaminopimelate) (PAPPT3), EC 2.7.8.13
   Undecaprenyl phosphate + UDP-N-acetylmuramoyl-L-alanyl-D-glutamyl-meso-2,6-diaminopimeloyl-D-alanyl-D-alanine → Undecaprenyl-diphospho-N-acetylmuramoyl-L-alanyl-D-glutamyl-meso-2,6-diaminopimeloyl-D-alanyl-D-alanine + UMP  (cytosol)
   Genes: WP_007573986.1

53. UDP-N-acetylglucosamine-N-acetylmuramyl-(pentapeptide)pyrophosphoryl-undecaprenol N-acetylglucosamine transferase (UAGPT3), EC 2.4.1.227
   UDP-N-acetyl-D-glucosamine + Undecaprenyl-diphospho-N-acetylmuramoyl-L-alanyl-D-glutamyl-meso-2,6-diaminopimeloyl-D-alanyl-D-alanine → H+ + Undecaprenyl-diphospho-N-acetylmuramoyl-(N-acetylglucosamine)-L-ala-D-glu-meso-2,6-diaminopimeloyl-D-ala-D-ala + UDP  (cytosol)
   Genes: WP_007574552.1 or WP_007576500.1

54. Fatty-acid-CoA ligase (decanoate transport via vectoral Co-A coupling) (FACOAL100t2pp)
   ATP [cytosol] + Coenzyme A [cytosol] + Decanoate (n-C10:0) [periplasm] + H+ [periplasm] → AMP [cytosol] + Decanoyl-CoA (n-C10:0CoA) [cytosol] + H+ [cytosol] + Diphosphate [cytosol]
   Genes: WP_007570507.1 or WP_007570558.1 or WP_007575354.1 or WP_007576595.1 or WP_007577272.1 or WP_007577409.1

55. Fatty-acid-CoA ligase (dodecanoate transport via vectoral Co-A coupling) (FACOAL120t2pp)
   ATP [cytosol] + Coenzyme A [cytosol] + Dodecanoate (n-C12:0) [periplasm] + H+ [periplasm] → AMP [cytosol] + Dodecanoyl-CoA (n-C12:0CoA) [cytosol] + H+ [cytosol] + Diphosphate [cytosol]
   Genes: WP_007570507.1 or WP_007570558.1 or WP_007575354.1 or WP_007576595.1 or WP_007577272.1 or WP_007577409.1

56. Fatty-acid-CoA ligase (tetradecanoate transport via vectoral Co-A coupling) (FACOAL140t2pp)
   ATP [cytosol] + Coenzyme A [cytosol] + H+ [periplasm] + Tetradecanoate (n-C14:0) [periplasm] → AMP [cytosol] + H+ [cytosol] + Diphosphate [cytosol] + Tetradecanoyl-CoA (n-C14:0CoA) [cytosol]
   Genes: WP_007570507.1 or WP_007570558.1 or WP_007575354.1 or WP_007576595.1 or WP_007577272.1 or WP_007577409.1

57. Fatty-acid-CoA thioesterase (tetradecanoate) (FACOAE140), EC 3.1.2.2
   H2O + Tetradecanoyl-CoA (n-C14:0CoA) → Coenzyme A + H+ + Tetradecanoate (n-C14:0)  (cytosol)

58. Fatty-acid-CoA ligase (tetradecenoate transport via vectoral Co-A coupling) (FACOAL141t2pp)
   ATP [cytosol] + Coenzyme A [cytosol] + H+ [periplasm] + Tetradecenoate (n-C14:1) [periplasm] → AMP [cytosol] + H+ [cytosol] + Diphosphate [cytosol] + Tetradecenoyl-CoA (n-C14:1CoA) [cytosol]
   Genes: WP_007570558.1 or WP_007575354.1 or WP_007577272.1 or WP_007577409.1

59. Fatty-acid-CoA ligase (hexadecanoate transport via vectoral Co-A coupling) (FACOAL160t2pp)
   ATP [cytosol] + Coenzyme A [cytosol] + H+ [periplasm] + Hexadecanoate (n-C16:0) [periplasm] → AMP [cytosol] + H+ [cytosol] + Palmitoyl-CoA (n-C16:0CoA) [cytosol] + Diphosphate [cytosol]
   Genes: WP_007570507.1 or WP_007570558.1 or WP_007575354.1 or WP_007576595.1 or WP_007577272.1 or WP_007577409.1

60. Fatty-acid-CoA ligase (hexadecenoate transport via vectoral Co-A coupling) (FACOAL161t2pp)
   ATP [cytosol] + Coenzyme A [cytosol] + H+ [periplasm] + Hexadecenoate (n-C16:1) [periplasm] → AMP [cytosol] + H+ [cytosol] + Hexadecenoyl-CoA (n-C16:1CoA) [cytosol] + Diphosphate [cytosol]
   Genes: WP_007570558.1 or WP_007575354.1 or WP_007577272.1 or WP_007577409.1

61. Fatty-acid-CoA thioesterase (hexadecenoate) (FACOAE161)
   H2O + Hexadecenoyl-CoA (n-C16:1CoA) → Coenzyme A + H+ + Hexadecenoate (n-C16:1)  (cytosol)

62. Fatty-acid-CoA ligase (octadecanoate transport via vectoral Co-A coupling) (FACOAL180t2pp)
   ATP [cytosol] + Coenzyme A [cytosol] + H+ [periplasm] + Octadecanoate (n-C18:0) [periplasm] → AMP [cytosol] + H+ [cytosol] + Diphosphate [cytosol] + Stearoyl-CoA (n-C18:0CoA) [cytosol]
   Genes: WP_007570558.1 or WP_007575354.1 or WP_007577272.1 or WP_007577409.1

63. Fatty-acid-CoA ligase (octadecenoate transport via vectoral Co-A coupling) (FACOAL181t2pp)
   ATP [cytosol] + Coenzyme A [cytosol] + H+ [periplasm] + Octadecenoate (n-C18:1) [periplasm] → AMP [cytosol] + H+ [cytosol] + Octadecenoyl-CoA (n-C18:1CoA) [cytosol] + Diphosphate [cytosol]
   Genes: WP_007570558.1 or WP_007575354.1 or WP_007577272.1 or WP_007577409.1

64. Fatty-acid-CoA thioesterase (octadecenoate) (FACOAE181)
   H2O + Octadecenoyl-CoA (n-C18:1CoA) → Coenzyme A + H+ + Octadecenoate (n-C18:1)  (cytosol)

65. Fatty-acid-CoA ligase (hexanoate transport via vectoral Co-A coupling) (FACOAL60t2pp)
   ATP [cytosol] + Coenzyme A [cytosol] + H+ [periplasm] + Hexanoate (n-C6:0) [periplasm] → AMP [cytosol] + H+ [cytosol] + Hexanoyl-CoA (n-C6:0CoA) [cytosol] + Diphosphate [cytosol]
   Genes: WP_007570507.1 or WP_007570558.1 or WP_007575354.1 or WP_007576595.1 or WP_007577272.1 or WP_007577409.1

66. Fatty-acid-CoA ligase (octanoate transport via vectoral Co-A coupling) (FACOAL80t2pp)
   ATP [cytosol] + Coenzyme A [cytosol] + H+ [periplasm] + Octanoate (n-C8:0) [periplasm] → AMP [cytosol] + H+ [cytosol] + Octanoyl-CoA (n-C8:0CoA) [cytosol] + Diphosphate [cytosol]
   Genes: WP_007570507.1 or WP_007570558.1 or WP_007575354.1 or WP_007576595.1 or WP_007577272.1 or WP_007577409.1

67. Fatty-acid-CoA thioesterase (octanoate) (FACOAE80)
   H2O + Octanoyl-CoA (n-C8:0CoA) → Coenzyme A + H+ + Octanoate (n-C8:0)  (cytosol)

68. Glucosamine-1-phosphate N-acetyltransferase (G1PACT), EC 2.3.1.157
   Acetyl-CoA + D-Glucosamine 1-phosphate → N-Acetyl-D-glucosamine 1-phosphate + Coenzyme A + H+  (cytosol)
   Genes: WP_007577331.1

69. UDP-N-acetylglucosamine diphosphorylase (UAGDP), EC 2.7.7.23
   N-Acetyl-D-glucosamine 1-phosphate + H+ + UTP → Diphosphate + UDP-N-acetyl-D-glucosamine  (cytosol)
   Genes: WP_007577331.1

70. UDP-N-acetylglucosamine 1-carboxyvinyltransferase (UAGCVT), EC 2.5.1.7
   Phosphoenolpyruvate + UDP-N-acetyl-D-glucosamine → Phosphate + UDP-N-acetyl-3-O-(1-carboxyvinyl)-D-glucosamine  (cytosol)
   Genes: WP_007572290.1

71. UDP-N-acetylenolpyruvoylglucosamine reductase (UAPGR), EC 1.3.1.98
   H+ + Nicotinamide adenine dinucleotide phosphate - reduced + UDP-N-acetyl-3-O-(1-carboxyvinyl)-D-glucosamine → Nicotinamide adenine dinucleotide phosphate + UDP-N-acetylmuramate  (cytosol)
   Genes: WP_081488243.1

72. UDP-N-acetylmuramoyl-L-alanine synthetase (UAMAS), EC 6.3.2.8
   L-Alanine + ATP + UDP-N-acetylmuramate → ADP + H+ + Phosphate + UDP-N-acetylmuramoyl-L-alanine  (cytosol)
   Genes: WP_007574442.1

73. UDP-N-acetylmuramoyl-L-alanyl-D-glutamate synthetase (UAMAGS), EC 6.3.2.9
   ATP + D-Glutamate + UDP-N-acetylmuramoyl-L-alanine → ADP + H+ + Phosphate + UDP-N-acetylmuramoyl-L-alanyl-D-glutamate  (cytosol)
   Genes: WP_007576766.1

74. UDP-N-acetylmuramoyl-L-alanyl-D-glutamyl-meso-2,6-diaminopimelate synthetase (UAAGDS), EC 6.3.2.13
   Meso-2,6-Diaminoheptanedioate + ATP + UDP-N-acetylmuramoyl-L-alanyl-D-glutamate → ADP + H+ + Phosphate + UDP-N-acetylmuramoyl-L-alanyl-D-gamma-glutamyl-meso-2,6-diaminopimelate  (cytosol)
   Genes: WP_007571797.1 or WP_007573981.1

75. Alpha-D-glucose cytidylyltransferase (G1PCTYT), EC 2.7.7.33
   CTP + D-Glucose 1-phosphate + H+ ⇌ Diphosphate + CDP-glucose  (cytosol)
   Genes: WP_007578522.1

76. CDP glucose 4 6 dehydratase (CDPGLC46DH), EC 4.2.1.45
   CDP-glucose → H2O + CDP-4-dehydro-6-deoxy-D-glucose  (cytosol)

77. CDP 4 dehydro 6 deoxyglucose reductase (CDP4D6DGLCRx)
   H+ + Nicotinamide adenine dinucleotide - reduced + CDP-4-dehydro-6-deoxy-D-glucose → H2O + Nicotinamide adenine dinucleotide + CDP-4-dehydro-3-6-dideoxy-D-glucose  (cytosol)

78. CDP abequose synthase (CDPABEQS)
   H+ + Nicotinamide adenine dinucleotide - reduced + CDP-4-dehydro-3-6-dideoxy-D-glucose → Nicotinamide adenine dinucleotide + CDP-abequose  (cytosol)

79. Abequosyl transferase (UDCPAT)
   CDP-abequose + Undecaprenyl diphosphate galactose-rhamnose-mannose → CDP + H+ + Undecaprenyl diphosphate galactose-rhamnose-mannose-abequose  (cytosol)

80. O-antigen Acetyl-Transferase (OACT)
   Acetyl-CoA + Undecaprenyl diphosphate galactose-rhamnose-mannose-abequose → Coenzyme A + Undecaprenyl diphosphate galactose-rhamnose-mannose-abequose-acetyl  (cytosol)

81. Glucose-1-phosphate thymidylyltransferase (G1PTT), EC 2.7.7.24
   DTTP + D-Glucose 1-phosphate + H+ → DTDPglucose + Diphosphate  (cytosol)
   Genes: WP_007573205.1 or WP_007578522.1

82. DTDPglucose 4,6-dehydratase (TDPGDH), EC 4.2.1.46
   DTDPglucose → DTDP-4-dehydro-6-deoxy-D-glucose + H2O  (cytosol)
   Genes: WP_007574798.1 or WP_007575253.1 or WP_007578228.1 or WP_007578525.1

83. DTDP-4-dehydrorhamnose 3,5-epimerase (TDPDRE), EC 5.1.3.13
   DTDP-4-dehydro-6-deoxy-D-glucose → DTDP-4-dehydro-6-deoxy-L-mannose  (cytosol)
   Genes: WP_007572464.1

84. DTDP-4-dehydrorhamnose reductase (TDPDRR), EC 1.1.1.133
   DTDP-4-dehydro-6-deoxy-L-mannose + H+ + Nicotinamide adenine dinucleotide phosphate - reduced → DTDP-L-rhamnose + Nicotinamide adenine dinucleotide phosphate  (cytosol)
   Genes: WP_007569797.1

85. Rhamnosyl transferase (UDCPRT)
   DTDP-L-rhamnose + Undecaprenyl diphosphate galactose → DTDP + H+ + Undecaprenyl diphosphate galactose-rhamnose  (cytosol)

86. Mannosyl transferase (UDCPMT)
   GDP-D-mannose + Undecaprenyl diphosphate galactose-rhamnose → GDP + H+ + Undecaprenyl diphosphate galactose-rhamnose-mannose  (cytosol)

87. UTP-glucose-1-phosphate uridylyltransferase (irreversible) (GALUi), EC 2.7.7.9
   D-Glucose 1-phosphate + H+ + UTP → Diphosphate + UDPglucose  (cytosol)
   Genes: WP_007578232.1

88. UDPglucose 6-dehydrogenase (UDPGD), EC 1.1.1.22
   H2O + 2 Nicotinamide adenine dinucleotide + UDPglucose → 3 H+ + 2 Nicotinamide adenine dinucleotide - reduced + UDP-D-glucuronate  (cytosol)
   Genes: WP_007573328.1 or WP_007577643.1

89. Glutamine-fructose-6-phosphate transaminase (GF6PTA), EC 2.6.1.16
   D-Fructose 6-phosphate + L-Glutamine → D-Glucosamine 6-phosphate + L-Glutamate  (cytosol)
   Genes: WP_007572469.1

90. Phosphoglucosamine mutase (PGAMT), EC 5.4.2.10
   D-Glucosamine 1-phosphate ⇌ D-Glucosamine 6-phosphate  (cytosol)
   Genes: WP_007570040.1

91. Murein D,D-carboxypeptidase (murein5px4p) (periplasm) (MDDCP1ex), EC 3.4.16.4
   H2O + Two disacharide linked murein units, pentapeptide crosslinked tetrapeptide (A2pm->D-ala) (middle of chain) → D-Alanine + Two disacharide linked murein units, tetrapeptide corsslinked tetrapeptide (A2pm->D-ala) (middle of chain)  (extracellular space)
   Genes: WP_081488186.1

92. Murein D,D-carboxypeptidase (murein5px4px4p) (periplasm) (MDDCP2ex), EC 3.4.16.4
   H2O + Three disacharide linked murein units (pentapeptide crosslinked tetrapeptide (A2pm->D-ala) tetrapeptide corsslinked tetrapeptide (A2pm->D-ala)) (middle of chain) → D-Alanine + Three disacharide linked murein units (tetrapeptide crosslinked tetrapeptide (A2pm->D-ala) & tetrapeptide corsslinked tetrapeptide (A2pm->D-ala)) (middle of chain)  (extracellular space)
   Genes: WP_081488186.1

93. Murein D,D-carboxypeptidase (murein5p5p) (periplasm) (MDDCP3ex), EC 3.4.16.4
   H2O + Two linked disacharide pentapeptide murein units (uncrosslinked, middle of chain) → D-Alanine + Two linked disacharide pentapeptide and tetrapeptide murein units (uncrosslinked, middle of chain)  (extracellular space)
   Genes: WP_081488186.1

94. Murein D,D-carboxypeptidase (murein5p4p) (periplasm) (MDDCP4ex), EC 3.4.16.4
   H2O + Two linked disacharide pentapeptide and tetrapeptide murein units (uncrosslinked, middle of chain) → D-Alanine + Two linked disacharide tetrapeptide murein units (uncrosslinked, middle of chain)  (extracellular space)
   Genes: WP_081488186.1

95. Murein D,D-carboxypeptidase (murein5p3p) (periplasm) (MDDCP5ex), EC 3.4.16.4
   H2O + Two linked disacharide pentapeptide and tripeptide murein units (uncrosslinked, middle of chain) → D-Alanine + Two linked disacharide tetrapeptide and tripeptide murein units (uncrosslinked, middle of chain)  (extracellular space)
   Genes: WP_081488186.1

96. Myo-inositol 1-phosphatase (MI1PP), EC 3.1.3.25
   H2O + 1D-myo-Inositol 1-phosphate → Myo-Inositol + Phosphate  (cytosol)
   Genes: WP_007573139.1 or WP_007577189.1

97. Undecaprenyl-diphosphatase (UDCPDP)
   H2O + Undecaprenyl diphosphate → H+ + Phosphate + Undecaprenyl phosphate  (cytosol)
   Genes: WP_007574261.1

98. Undecaprenol-phosphate galactosephosphotransferase (UDCPGT)
   2 H+ + Undecaprenyl phosphate + UDPgalactose → UMP + Undecaprenyl diphosphate galactose  (cytosol)

99. GDP-mannose phyrophosphatase (GDPMNP), EC 3.6.1.21
   GDP-D-mannose + H2O → GMP + 2 H+ + D-Mannose 1-phosphate  (cytosol)

100. Mannose-1-phosphate guanylyltransferase (GDP) (MAN1PT2), EC 2.7.7.22
   GDP + H+ + D-Mannose 1-phosphate → GDP-D-mannose + Phosphate  (cytosol)
   Genes: WP_040599414.1

Genes: WP_007571371.1, WP_007573748.1, WP_007574679.1, WP_007575611.1, WP_007578612.1, WP_007572975.1, WP_007578608.1, WP_007570391.1, WP_007577572.1, WP_007577682.1, WP_007570507.1, WP_007570558.1, WP_007575354.1, WP_007576595.1, WP_007577272.1, WP_007577409.1, WP_007577331.1, WP_007578522.1, WP_007573205.1, WP_007578232.1, WP_007572469.1, WP_040599414.1, WP_081488186.1, WP_007573139.1, WP_007577189.1, WP_007573986.1, WP_007570040.1, WP_007572464.1, WP_007569797.1, WP_007574798.1, WP_007575253.1, WP_007578228.1, WP_007578525.1, WP_007571797.1, WP_007573981.1, WP_007572290.1, WP_007574552.1, WP_007576500.1, WP_007576766.1, WP_007574442.1, WP_081488243.1, WP_007574261.1, WP_007573328.1, WP_007577643.1, WP_007577568.1, WP_081488359.1